16bestgem Dictyota dichotoma MALE: GDP-mannose biosynthesis
Organism: Dictyota dichotoma
3 reactions and 11 genes.

1. beta-D-Glucose 6-phosphate ketol-isomerase (PGLUCISOM-RXN)
   α-D-glucose 6-phosphate <-> β-D-fructofuranose 6-phosphate  (cytosol)
   Genes: (D_dichotoma_M_contig1799_5246_1) or (D_dichotoma_M_contig173_4937_1) or (D_dichotoma_M_contig144_3215_1) or (D_dichotoma_M_contig1799_5246_1 and D_dichotoma_M_contig173_4937_1) or (D_dichotoma_M_contig819_19005_1)

2. D-mannose-6-phosphate aldose-ketose-isomerase (MANNPISOM-RXN)
   D-mannopyranose 6-phosphate <-> β-D-fructofuranose 6-phosphate  (cytosol)
   Genes: (D_dichotoma_M_contig1780_5173_1) or (D_dichotoma_M_contig754_18381_1) or (D_dichotoma_M_contig2148_7102_1) or (D_dichotoma_M_contig1308_2380_1) or (D_dichotoma_M_contig1921_5880_1) or (D_dichotoma_M_contig1308_2380_1 and D_dichotoma_M_contig754_18381_1 and D_dichotoma_M_contig1780_5173_1 and D_dichotoma_M_contig1921_5880_1) or (D_dichotoma_M_contig819_19005_1)

3. D-Mannose 6-phosphate 1,6-phosphomutase (PHOSMANMUT-RXN)
   α-D-mannose 1-phosphate <-> D-mannopyranose 6-phosphate  (cytosol)
   Genes: (D_dichotoma_M_contig4034_13246_1) or (D_dichotoma_M_contig175_5032_1)